Lipopolysaccharide biosynthesis in Mycoplana dimorpha

Class: Bacterial outer membrane biogenesis. Proteins placed by automatic annotation (unreviewed entries).

Member: 3-deoxy-8-phosphooctulonate synthase (EC 2.5.1.55). Genes: kdsA (C7449_10447, A0A2T5B7S1)
  D-arabinose 5-phosphate + phosphoenolpyruvate + H2O = 3-deoxy-alpha-D-manno-2-octulosonate-8-phosphate + phosphate [RHEA:14053]
